One subsystem of EMBL GEMs Legionella drancourtii LLAP12, a genome-scale metabolic model of Legionella drancourtii LLAP12: 5 reactions and 6 genes.
The model file names no subsystems; reactions are grouped by the subsystem or pathway that their identifiers have in BiGG, VMH, KEGG or MetaCyc, so a group may be only a fragment of its pathway.

- Allantoin + H2O => Allantoate + H+ in the cytosol. Allantoinase (EC 3.5.2.5), encoded by WP_006869627.1 or WP_006870809.1.
- CO2 + 5,10-Methylenetetrahydrofolate + Nicotinamide adenine dinucleotide - reduced + Ammonium => Glycine + Nicotinamide adenine dinucleotide + 5,6,7,8-Tetrahydrofolate in the cytosol. GLYCL 2 (EC 2.1.2.10), encoded by WP_006870013.1.
- CO2 + H2O <=> Carbonic acid in the cytosol. Carboxylic acid dissociation, encoded by WP_006869339.1 or WP_006871958.1.
- Menaquinol 8 [cytosol] + 2 Nitric oxide [periplasm] => Menaquinone 8 [cytosol] + H2O [periplasm] + Nitrous oxide [periplasm]. Nitric Oxide reductase (cytochrome b) periplasmic, encoded by WP_006871449.1.
- 2 H+ + H2O + (-)-Ureidoglycolate => CO2 + Glyoxylate + 2 Ammonium in the cytosol. Ureidoglycolate hydrolase (EC 3.5.3.19), no gene assigned.

Subsystem: Nitrogen metabolism